MapMan bin: Protein homeostasis > proteolysis > serine-type peptidase activities > S9-class plastidial glutamyl peptidase (CGEP)
Species: Salvia bowleyana
Database: MapMan bin assignment (PLAZA 5.0)
Identifier: 19.4.2.10
Parent bin: Protein homeostasis > proteolysis > serine-type peptidase activities

Genes assigned to this bin (1):
- SalBow3G1126
